UMP biosynthesis via salvage pathway in Nonomuraea jabiensis

Class: Pyrimidine metabolism. Proteins placed by automatic annotation (unreviewed entries).

Sub-pathway: UMP from uracil
Step 1 of 1: uracil phosphoribosyltransferase (EC 2.4.2.9). Genes: upp (HD596_002658, A0A7W9L9U0)
  UMP + diphosphate = 5-phospho-alpha-D-ribose 1-diphosphate + uracil [RHEA:13017]
